Protein biosynthesis > organelle machinery > mitochondrial ribosome > small ribosomal subunit proteome > component mtRPS19
Daucus carota, MapMan bin assignment (PLAZA 5.0)

Identifier: 17.7.1.2.17
Parent bin: Protein biosynthesis > organelle machinery > mitochondrial ribosome > small ribosomal subunit proteome

Genes assigned to this bin (1):
- DCAR_015262
